# HINT1
Organism: Homo sapiens

Predicted complexes listed under this subunit:
HINT1, ME3 [hu.MAP]
PMP2, HINT1, ME3 [hu.MAP]
PRDX5, SPR, HINT1 [hu.MAP2]
AKR1B15, AKR1B10, HINT1 [hu.MAP]
HINT1, DHX36, HEBP1 [Havugimana2012]
PMP2, DBI, HINT1, HSPE1, FABP5, PGM5 [hu.MAP]